Protein biosynthesis > aminoacyl-tRNA synthetase activities > glutamate-tRNA ligase
Chara braunii, MapMan bin assignment (PLAZA 5.0)

Identifier: 17.2.7
Parent bin: Protein biosynthesis > aminoacyl-tRNA synthetase activities

Genes assigned to this bin (2):
- CBR_g25940
- CBR_g26306
